A KEGG organism pathway
Organism: Janthinobacterium rivuli (Prokaryotes > Bacteria > Betaproteobacteria > Janthinobacterium)
Derived from the reference map by orthology, which does not show that the pathway is active here.

Genes
* P9875_13530: flagellar hook-basal body complex protein FliE [K02408]
* fliE (P9875_23805): flagellar hook-basal body complex protein FliE [K02408]
* fliF (P9875_13525): flagellar basal-body MS-ring/collar protein FliF [K02409]
* fliF (P9875_23810): flagellar basal-body MS-ring/collar protein FliF [K02409]
* P9875_13520: flagellar motor switch protein FliG [K02410]
* fliG (P9875_23815): flagellar motor switch protein FliG [K02410]
* fliH (P9875_13515): flagellar assembly protein FliH [K02411]
* P9875_23820: flagellar assembly protein FliH [K02411]
* fliI (P9875_13510): flagellar protein export ATPase FliI [K02412; EC 7.4.2.8]
* fliI (P9875_23825): flagellar protein export ATPase FliI [K02412; EC 7.4.2.8]
* fliJ (P9875_23830): flagellar export protein FliJ [K02413]
* P9875_13485: flagellar hook-length control protein FliK [K02414]
* P9875_23835: flagellar hook-length control protein FliK [K02414]
* P9875_13480: flagellar basal body-associated FliL family protein [K02415]
* fliL (P9875_23840): flagellar basal body-associated protein FliL [K02415]
* P9875_13535: FliM/FliN family flagellar motor switch protein [K02416]
* fliM (P9875_23845): flagellar motor switch protein FliM [K02416]
* P9875_13540: FliM/FliN family flagellar motor switch protein [K02417]
* fliN (P9875_23850): flagellar motor switch protein FliN [K02417]
* fliO (P9875_23855): flagellar biosynthetic protein FliO [K02418]
* fliP (P9875_13545): flagellar type III secretion system pore protein FliP [K02419]
* fliP (P9875_23860): flagellar type III secretion system pore protein FliP [K02419]
* P9875_13550: flagellar biosynthetic protein FliQ [K02420]
* fliQ (P9875_23865): flagellar biosynthesis protein FliQ [K02420]
* P9875_13555: flagellar biosynthetic protein FliR [K02421]
* fliR (P9875_23870): flagellar biosynthetic protein FliR [K02421]
* P9875_13565: flagellar biosynthesis protein FlhA [K02400]
* flhA (P9875_23990): flagellar biosynthesis protein FlhA [K02400]
* P9875_13560: flagellar type III secretion system protein FlhB [K02401]
* flhB (P9875_23995): flagellar biosynthesis protein FlhB [K02401]
* flgA (P9875_13445): flagellar basal body P-ring formation chaperone FlgA [K02386]
* flgA (P9875_23940): flagellar basal body P-ring formation chaperone FlgA [K02386]
* flgB (P9875_13440): flagellar basal body rod protein FlgB [K02387]
* flgB (P9875_23935): flagellar basal body rod protein FlgB [K02387]
* flgC (P9875_13435): flagellar basal body rod protein FlgC [K02388]
* flgC (P9875_23930): flagellar basal body rod protein FlgC [K02388]
* P9875_13430: flagellar hook capping FlgD N-terminal domain-containing protein [K02389]
* P9875_23925: flagellar hook assembly protein FlgD [K02389]
* P9875_13425: flagellar hook-basal body complex protein [K02390]
* P9875_23920: flagellar hook protein FlgE [K02390]
* P9875_13420: flagellar basal body rod protein FlgF [K02391]
* P9875_23915: flagellar basal body rod protein FlgF [K02391]
* flgG (P9875_13415): flagellar basal-body rod protein FlgG [K02392]
* flgG (P9875_23910): flagellar basal-body rod protein FlgG [K02392]
* flgH (P9875_13410): flagellar basal body L-ring protein FlgH [K02393]
* P9875_23905: flagellar basal body L-ring protein FlgH [K02393]
* P9875_13405: flagellar basal body P-ring protein FlgI [K02394]
* P9875_23900: flagellar basal body P-ring protein FlgI [K02394]
* P9875_13400: rod-binding protein [K02395]
* P9875_13450: glucosaminidase domain-containing protein [K02395]
* flgJ (P9875_23895): flagellar assembly peptidoglycan hydrolase FlgJ [K02395]
* flgK (P9875_13395): flagellar hook-associated protein FlgK [K02396]
* flgK (P9875_23890): flagellar hook-associated protein FlgK [K02396]
* flgL (P9875_13390): flagellar hook-associated protein FlgL [K02397]
* flgL (P9875_23885): flagellar hook-associated protein FlgL [K02397]
* P9875_13575: flagellin [K02406]
* P9875_13580: flagellin [K02406]
* P9875_13585: flagellin [K02406]
* P9875_23765: flagellin [K02406]
* fliD (P9875_13500): flagellar filament capping protein FliD [K02407]
* fliD (P9875_20840): flagellar filament capping protein FliD [K02407]
* fliD (P9875_23775): flagellar filament capping protein FliD [K02407]
* fliS (P9875_13495): flagellar export chaperone FliS [K02422]
* fliS (P9875_23780): flagellar export chaperone FliS [K02422]
* P9875_07510: flagellar protein FliT [K02423]
* P9875_23785: flagellar protein FliT [K02423]
* motA (P9875_11080): flagellar motor stator protein MotA [K02556]
* motA (P9875_13470): flagellar motor stator protein MotA [K02556]
* motA (P9875_20750): flagellar motor stator protein MotA [K02556]
* P9875_23970: flagellar motor protein [K02556]
* motB (P9875_11085): flagellar motor protein MotB [K02557]
* P9875_13465: flagellar motor protein MotB [K02557]
* motD (P9875_23965): flagellar motor protein MotD [K02557]
* flgM (P9875_13460): flagellar biosynthesis anti-sigma factor FlgM [K02398]
* flgM (P9875_23945): flagellar biosynthesis anti-sigma factor FlgM [K02398]
* flgN (P9875_13455): flagellar export chaperone FlgN [K02399]
* P9875_23950: flagellar protein FlgN [K02399]
* rpoD (P9875_10585): RNA polymerase sigma factor RpoD [K03086]
* rpoD (P9875_25445): RNA polymerase sigma factor RpoD [K03086]
* flhD (P9875_11065): flagellar transcriptional regulator FlhD [K02403]
* flhC (P9875_11070): flagellar transcriptional regulator FlhC [K02402]
* P9875_03660: RNA polymerase factor sigma-54 [K03092]
* P9875_13475: FliA/WhiG family RNA polymerase sigma factor [K02405]
* P9875_23975: RNA polymerase sigma factor FliA [K02405]

Name of this pathway: Flagellar assembly - Janthinobacterium rivuli
KEGG pathway jri02040
Class: Cellular Processes > Cell motility
